superpathway of pyrimidine nucleobases salvage

Organism: Medicago truncatula
Source: MtruncatulaCyc table of 20230103 (computationally predicted pathway/genome database)

Reactions in order:
[pyrimidine nucleobases salvage I]
1. 5-phospho-α-D-ribose 1-diphosphate + uracil => diphosphate + UMP (EC 2.4.2.9; URACIL-PRIBOSYLTRANS-RXN)
   enzyme: uracil phosphoribosyltransferase, encoded by MtrunA17_Chr3g0102981, MtrunA17_Chr4g0008941, MtrunA17_Chr4g0057631, MtrunA17_Chr5g0447081, MtrunA17_Chr6g0457931, MtrunA17_Chr7g0225691
[UTP and CTP de novo biosynthesis]
2. ATP + UMP => ADP + UDP (EC 2.7.4.22, 2.7.4.14; RXN-12002)
   enzyme: UMP kinase, encoded by MtrunA17_Chr1g0179531, MtrunA17_Chr4g0018221, MtrunA17_Chr5g0428971, MtrunA17_Chr8g0337051, MtrunA17_Chr8g0384081
3. ATP + UDP => ADP + UTP (EC 2.7.4.6; UDPKIN-RXN)
   no enzyme is linked to this step in the database
4. ATP + UTP + L-glutamine + H2O => 2 H+ + ADP + phosphate + CTP + L-glutamate (EC 6.3.4.2; CTPSYN-RXN)
   enzyme: CTP synthetase, encoded by MtrunA17_Chr1g0195001, MtrunA17_Chr2g0309341, MtrunA17_Chr8g0356221, MtrunA17_Chr8g0369081

Genes (15): MtrunA17_Chr3g0102981, MtrunA17_Chr4g0008941, MtrunA17_Chr4g0057631, MtrunA17_Chr5g0447081, MtrunA17_Chr6g0457931, MtrunA17_Chr7g0225691, MtrunA17_Chr1g0179531, MtrunA17_Chr4g0018221, MtrunA17_Chr5g0428971, MtrunA17_Chr8g0337051, MtrunA17_Chr8g0384081, MtrunA17_Chr1g0195001, MtrunA17_Chr2g0309341, MtrunA17_Chr8g0356221, MtrunA17_Chr8g0369081

Identifier: PWY-7208
Pathway class: Pyrimidine Nucleotide Salvage
Sub-pathways: pyrimidine nucleobases salvage I; UTP and CTP de novo biosynthesis
Evidence in the reference record: computational

Summary (from the reference record of this pathway):
General Background The essential ribonucleoside triphosphates (UTP and CTP) can be synthesized either de novo (see superpathway of pyrimidine ribonucleotides de novo biosynthesis) or by utilizing free pyrimidine bases (uracil and cytosine) or their nucleosides (uridine and cytidine) by importing them from the environment. Both free bases and nucleosides can be imported into the cell by specialized transporters [PMID 8982282, 22616996, 22857534]. On the other hand, nucleotides (which are phosphorylated) can not be imported due to their negative charge, and thus can not be salvaged from the environment. Salvage is very important for many types of organisms and cells. Studies with the plant Arabidopsis thaliana showed that uracil salvage is necessary for early development [PMID 19563437] and that uridine salvage plays a crucial role in photoassimilate allocation and partioning [PMID 21828290]. The inability to salvage uracil caused a light-dependent dramatic pale-green to albino phenotype, dwarfism and the inability to produce viable progeny in loss-of-function mutants [PMID 19563437]. In mammals it is generally accepted that only the liver and kidney maintain de novo pyrimidine and purine synthesis, and supply other tissues and organs, including the brain, with pyrimidine nucleosides (mainly uridine) and purine nucleosides and bases for nucleotide synthesis [PMID 11782482, 15772079, 16769123]. Any of the pyrimidine bases and pyrimidine nucleosides can in theory serve as a total source of pyrimidine for ribonucleoside triphosphates biosynthesis (and subsequently for deoxyribonucleoside triphosphates synthesis). It is well documented that yeast prefer to salvage nucleobases, while animals prefer the salvage of nucleosides. About This Pathway The key enzyme in the salvage of the pyrimidine nucleobase uracil is (uracil phosphoribosyltransferase (EC 2.4.2.9) (UPRT), which transfers a phosphoribosyl group from 5-phospho-α-D-ribose 1-diphosphate (PRPP) to uracil, generating UMP in a single step. The enzyme is found in archaea, bacteria, lower eukaryotes and plants [PMID 16660311, 216696, 2189783, 8856065, 11773618, 14658380]. This pathway was shown to be the major route for uracil salvage in potato tubers [PMID 12244448]. Mammals lack the enzyme, and thereby are unable to perform the one-step salvage of uracil [PMID 15685165] and are limited to recycling pyrimidine nucleosides via uridine kinases (see pyrimidine ribonucleosides salvage I). Some archaea, bacteria and lower eukaryotes that possess the enzyme cytosine deaminase (EC 3.5.4.1) are also able to salvage exogenously supplied cytosine by converting it to uracil (see pyrimidine nucleobases salvage II). Once the nucleobases are converted to UMP, it can be phosphorylated to form the RNA building blocks UTP and CTP by the enzymes that participate in the de novo biosynthetic pathway, as described in the pathway UTP and CTP de novo biosynthesis.
